# Cell cycle organisation > DNA replication > preinitiation > origin recognition complex > component ORC1

Organism: Lupinus albus
Source: MapMan bin assignment (PLAZA 5.0)

Genes assigned to this bin (1):
- Lalb_Chr24g0397081

Identifier: 13.2.1.1.1
Parent bin: Cell cycle organisation > DNA replication > preinitiation > origin recognition complex
